Organism: Trichinella nativa. Proteins placed by automatic annotation (unreviewed entries).

Sub-pathway: D-ribose 5-phosphate from D-ribulose 5-phosphate (non-oxidative stage)
Step 1 of 1: ribose-5-phosphate isomerase (EC 5.3.1.6). Genes: RPIA (T02_728, A0A0V1KKP5), rpia-1 (T02_7253, A0A0V1KSA1), RPIA (T02_3271, A0A0V1L9M0)
  aldehydo-D-ribose 5-phosphate = D-ribulose 5-phosphate [RHEA:14657]

Sub-pathway: D-glyceraldehyde 3-phosphate and beta-D-fructose 6-phosphate from D-ribose 5-phosphate and D-xylulose 5-phosphate (non-oxidative stage)
Step 2 of 3: transaldolase (EC 2.2.1.2). Genes: TALDO1 (T02_790, A0A0V1LEZ0)
  D-sedoheptulose 7-phosphate + D-glyceraldehyde 3-phosphate = D-erythrose 4-phosphate + beta-D-fructose 6-phosphate [RHEA:17053]

Sub-pathway: D-ribulose 5-phosphate from D-glucose 6-phosphate (oxidative stage)
Step 1 of 3: glucose-6-phosphate dehydrogenase (NADP(+)) (EC 1.1.1.49); glucose-6-phosphate dehydrogenase [NAD(P)(+)] (EC 1.1.1.363). Genes: gspd-1 (T02_1803, A0A0V1LP36)
  D-glucose 6-phosphate + NADP(+) = 6-phospho-D-glucono-1,5-lactone + NADPH + H(+) [RHEA:15841]
Step 2 of 3: 6-phosphogluconolactonase (EC 3.1.1.31). Genes: Pgls (T02_9861, A0A0V1KTP3)
  6-phospho-D-glucono-1,5-lactone + H2O = 6-phospho-D-gluconate + H(+) [RHEA:12556]
Step 3 of 3: phosphogluconate dehydrogenase (NADP(+)-dependent, decarboxylating) (EC 1.1.1.44). Genes: T25B9.9 (T02_6926, A0A0V1KWV2)
  6-phospho-D-gluconate + NADP(+) = D-ribulose 5-phosphate + CO2 + NADPH [RHEA:10116]

Pathway: pentose phosphate pathway (carbohydrate degradation) in Trichinella nativa.
